MapMan bin: Chromatin organisation > nucleosome remodeling > ISWI chromatin remodeling complexes > ISWI-CDD complex > component DDW
Species: Aegilops tauschii
Database: MapMan bin assignment (PLAZA 5.0)
Identifier: 12.4.2.4.2
Parent bin: Chromatin organisation > nucleosome remodeling > ISWI chromatin remodeling complexes > ISWI-CDD complex

Genes assigned to this bin (1):
- AET2Gv20696900
